Molybdopterin biosynthesis in Aromatoleum tolulyticum

Class: Cofactor biosynthesis. Proteins placed by automatic annotation (unreviewed entries).

Member: molybdopterin synthase (EC 2.8.1.12). Genes: SAMN05421829_105309 (A0A1N6UCA5)
  2 [molybdopterin-synthase sulfur-carrier protein]-C-terminal-Gly-aminoethanethioate + cyclic pyranopterin phosphate + H2O = molybdopterin + 2 [molybdopterin-synthase sulfur-carrier protein]-C-terminal Gly-Gly + 2 H(+) [RHEA:26333]
Member: molybdopterin adenylyltransferase (EC 2.7.7.75). Genes: SAMN05421829_10449 (A0A1N6SDX8)
  molybdopterin + ATP + H(+) = adenylyl-molybdopterin + diphosphate [RHEA:31331]
Member: molybdopterin molybdotransferase (EC 2.10.1.1). Genes: SAMN05421829_10479 (A0A1N6SFV0), SAMN05421829_105307 (A0A1N6UBY2)
  adenylyl-molybdopterin + molybdate = Mo-molybdopterin + AMP + H(+) [RHEA:35047]
Member: GTP 3',8-cyclase (EC 4.1.99.22). Genes: moaA (SAMN05421829_12364, A0A1N7CDU6)
  GTP + AH2 + S-adenosyl-L-methionine = (8S)-3',8-cyclo-7,8-dihydroguanosine 5'-triphosphate + 5'-deoxyadenosine + L-methionine + A + H(+) [RHEA:49576]
Member: cyclic pyranopterin monophosphate synthase (EC 4.6.1.17). Genes: moaC (SAMN05421829_11070, A0A1N6YGE2)
  (8S)-3',8-cyclo-7,8-dihydroguanosine 5'-triphosphate = cyclic pyranopterin phosphate + diphosphate [RHEA:49580]
Other members. Genes: SAMN05421829_10257 (A0A1N6PIC3)
